AMP biosynthesis via salvage pathway in Stenotrophomonas chelatiphaga

Class: Purine metabolism. Proteins placed by automatic annotation (unreviewed entries).

Sub-pathway: AMP from ADP
Step 1 of 1: adenylate kinase (EC 2.7.4.3). Genes: adk (ABB28_13855, A0A0R0D6G4)
  AMP + ATP = 2 ADP [RHEA:12973]

Sub-pathway: AMP from adenine
Step 1 of 1: adenine phosphoribosyltransferase (EC 2.4.2.7). Genes: apt (ABB28_16210, A0A0R0CT73)
  AMP + diphosphate = 5-phospho-alpha-D-ribose 1-diphosphate + adenine [RHEA:16609]
